Organism: Candidatus Deianiraea vastatrix. Proteins placed by automatic annotation (unreviewed entries).

Sub-pathway: phosphatidylethanolamine from CDP-diacylglycerol
Step 2 of 2: phosphatidylserine decarboxylase (EC 4.1.1.65). Genes: psd (Deia_00073, A0A5B8XFX9)
  a 1,2-diacyl-sn-glycero-3-phospho-L-serine + H(+) = a 1,2-diacyl-sn-glycero-3-phosphoethanolamine + CO2 [RHEA:20828]

Pathway: phosphatidylethanolamine biosynthesis (phospholipid metabolism) in Candidatus Deianiraea vastatrix.
